Organism: Setaria viridis
Source: MapMan bin assignment (PLAZA 5.0)

TNL-mediated (1):
LOC117847523

RIN4-RPM1 immune signalling (6):
LOC117836338, LOC117837169, LOC117838283, LOC117846281, LOC117859576, LOC117863448

EDS1-PAD4/SAG101 signalling heterodimers (2):
- LOC117844877 (protein EDS1L)
- LOC117833480 (lipase-like PAD4)

Co-regulatory protein (1):
LOC117836527

Suppressor protein (3):
LOC117848430, LOC117848431, LOC117848432

MapMan bin: External stimuli response > pathogen > effector-triggered immunity (ETI) network
Identifier: 26.9.2
Parent bin: External stimuli response > pathogen
Child terms with annotated genes: External stimuli response > pathogen > effector-triggered immunity (ETI) network > TNL-mediated effector-triggered immunity (1); External stimuli response > pathogen > effector-triggered immunity (ETI) network > RIN4-RPM1 immune signalling (6); External stimuli response > pathogen > effector-triggered immunity (ETI) network > EDS1-PAD4/SAG101 signalling heterodimers (2); External stimuli response > pathogen > effector-triggered immunity (ETI) network > co-regulatory protein (RAR1) (1); External stimuli response > pathogen > effector-triggered immunity (ETI) network > immunity suppressor protein (SOBER/TIPSY) (3)
